S-adenosyl-L-methionine biosynthesis in Halobacillus aidingensis

Class: Amino-acid biosynthesis. Proteins placed by automatic annotation (unreviewed entries).

Sub-pathway: S-adenosyl-L-methionine from L-methionine
Step 1 of 1: methionine adenosyltransferase (EC 2.5.1.6). Genes: metK (SAMN05421677_1359, A0A1H0VFW4)
  L-methionine + ATP + H2O = S-adenosyl-L-methionine + phosphate + diphosphate [RHEA:21080]
